# Coenzyme metabolism > tetrapyrrole biosynthesis > protoporphyrin IX formation > coproporphyrinogen III oxidase activities

Organism: Manihot esculenta
Source: MapMan bin assignment (MapMan store resource 540)

Coenzyme metabolism > tetrapyrrole biosynthesis > protoporphyrin IX formation > coproporphyrinogen III oxidase activities > oxygen-dependent coproporphyrinogen III oxidase (HemF) (1):
- LOC110604215 (oxygen-dependent coproporphyrinogen-III oxidase, chloroplastic)

Coenzyme metabolism > tetrapyrrole biosynthesis > protoporphyrin IX formation > coproporphyrinogen III oxidase activities > oxygen-independent coproporphyrinogen III oxidase (HemN) (1):
- LOC110617679 (heme chaperone HemW)

Identifier: 7.12.4.2
Parent bin: Coenzyme metabolism > tetrapyrrole biosynthesis > protoporphyrin IX formation
Child terms with annotated genes: Coenzyme metabolism > tetrapyrrole biosynthesis > protoporphyrin IX formation > coproporphyrinogen III oxidase activities > oxygen-dependent coproporphyrinogen III oxidase (HemF) (1); Coenzyme metabolism > tetrapyrrole biosynthesis > protoporphyrin IX formation > coproporphyrinogen III oxidase activities > oxygen-independent coproporphyrinogen III oxidase (HemN) (1)
